Organism: Paramuribaculum intestinale. Proteins placed by automatic annotation (unreviewed entries).

Member: glucose-6-phosphate isomerase (EC 5.3.1.9). Genes: pgi (C5O25_06660, A0A2V1ISE9)
  alpha-D-glucose 6-phosphate = beta-D-fructose 6-phosphate [RHEA:11816]
Member: triose-phosphate isomerase (EC 5.3.1.1). Genes: tpiA (C5O25_08465, A0A2V1IVU4)
  D-glyceraldehyde 3-phosphate = dihydroxyacetone phosphate [RHEA:18585]
Member: phosphoenolpyruvate carboxykinase (ATP) (EC 4.1.1.49). Genes: pckA (C5O25_03330, A0A2V1IUT5)
  oxaloacetate + ATP = phosphoenolpyruvate + ADP + CO2 [RHEA:18617]

Pathway: gluconeogenesis (carbohydrate biosynthesis) in Paramuribaculum intestinale.
